Lactose synthesis

Organism: Dictyostelium discoideum
Source: Reactome R-DDI-5653890; GO: lactose biosynthetic process (GO:0005989)

Inferred computationally, by protein orthology, from the curated human pathway; names of forms and residue numbers follow that pathway's proteins.

Parent pathway: Carbohydrate metabolism

PMID: 806951

Steps:

(1) D-glucose(out) = D-glucose(in)
Reaction: Glc [cytosol] -> Glc [Golgi lumen]
Catalysed by: SLC2A1 tetramer [Golgi membrane], D-glucose transmembrane transporter activity
Where:
  Glc = D-glucopyranose
  SLC2A1 tetramer = complex of 4 symA(1-492)
PMID: 10759149

Members (1): symA